# Phosphotransferase system (PTS) - Elioraea tepida
KEGG pathway elio02060
Organism: Elioraea tepida (Prokaryotes > Bacteria > Alphaproteobacteria > Elioraea)
Genes are placed on KEGG's reference pathway by orthology. The organism may not use every step.
Class: Environmental Information Processing > Membrane transport

Interactions and regulation (reference wiring, genes placed by orthology):
Key: -> activation, -| inhibition, => induced expression, =| repressed expression, --- binding, -+- dissociation, ..> indirect effect, -/- lost interaction, ... state change.
ptsP -> KO353_10230 [ptsH] (phosphorylation)
KO353_10230 [ptsH] -> KO353_10235 [manXa] (phosphorylation)
KO353_10235 [manXa] is linked to D-Mannose 6-phosphate (relation type not given)
D-Mannose is linked to KO353_10235 [manXa] (relation type not given)

Genes:
ptsP (KO353_10225): phosphoenolpyruvate--protein phosphotransferase [K08483; EC 2.7.3.9]
KO353_10230: HPr family phosphocarrier protein [K02784]
KO353_10235: PTS sugar transporter subunit IIA [K02793; EC 2.7.1.191]
ptsP (KO353_04645): phosphoenolpyruvate--protein phosphotransferase [K08484; EC 2.7.3.9]
